Organism: Populus alba x Populus glandulosa

Ligands in cell-cell communication lists:
Pag.A01G004464.1.v3.1: listed by PlantPhoneDB; from orthologs
Pag.A04G001585.1.v3.1: listed by PlantPhoneDB; from orthologs
Pag.A06G002080.1.v3.1: listed by PlantPhoneDB; from orthologs
Pag.A09G001500.1.v3.1: listed by PlantPhoneDB; from orthologs
Pag.A10G001975.1.v3.1: listed by PlantPhoneDB; from orthologs
Pag.A15G000201.1.v3.1: listed by PlantPhoneDB; from orthologs
Pag.A15G001072.1.v3.1: listed by PlantPhoneDB; from orthologs
Pag.B01G000642.1.v3.1: listed by PlantPhoneDB; from orthologs
Pag.B03G001335.2.v3.1: listed by PlantPhoneDB; from orthologs
Pag.B05G002005.1.v3.1: listed by PlantPhoneDB; from orthologs
Pag.B06G001940.6.v3.1: listed by PlantPhoneDB; from orthologs
Pag.B06G001968.1.v3.1: listed by PlantPhoneDB; from orthologs
Pag.B09G001560.1.v3.1: listed by PlantPhoneDB; from orthologs
Pag.B10G001737.1.v3.1: listed by PlantPhoneDB; from orthologs
Pag.B12G001440.4.v3.1: listed by PlantPhoneDB; from orthologs
Pag.B14G000938.1.v3.1: listed by PlantPhoneDB; from orthologs
Pag.B15G000004.1.v3.1: listed by PlantPhoneDB; from orthologs
Pag.B15G000004.2.v3.1: listed by PlantPhoneDB; from orthologs
Pag.B15G000206.1.v3.1: listed by PlantPhoneDB; from orthologs
Pag.B15G001077.1.v3.1: listed by PlantPhoneDB; from orthologs
Pag.B19G001490.1.v3.1: listed by PlantPhoneDB; from orthologs

Receptor: Pag.A16G000180.6.v3.1